# Nicotinate and nicotinamide metabolism - Nocardioides dokdonensis
KEGG pathway ndk00760
Organism: Nocardioides dokdonensis (Prokaryotes > Bacteria > Actinomycetota > Nocardioides)
The steps and any description are KEGG's general ones. This genome's genes are matched to them by orthology.
Class: Metabolism > Metabolism of cofactors and vitamins

[NAD biosynthesis, aspartate => quinolinate => NAD (module M00115, complete in this genome)]
(1) L-Aspartate => Iminoaspartate. L-Aspartate + Oxygen <=> Iminoaspartate + Hydrogen peroxide (R00481, EC 1.4.3.16). Catalysed by L-aspartate oxidase: nadB (I601_1684).
(2) Iminoaspartate => Quinolinate. Quinolinate + 2 H2O + Orthophosphate <=> Iminoaspartate + Glycerone phosphate (R04292, EC 2.5.1.72). Catalysed by quinolinate synthase: nadA (I601_2640).
(3) Quinolinate => Nicotinate D-ribonucleotide. Nicotinate D-ribonucleotide + Diphosphate + CO2 <=> Quinolinate + 5-Phospho-alpha-D-ribose 1-diphosphate (R03348, EC 2.4.2.19). Catalysed by nicotinate-nucleotide pyrophosphorylase (carboxylating): nadC (I601_1685).
(4) Nicotinate D-ribonucleotide <=> Deamino-NAD+. ATP + Nicotinate D-ribonucleotide <=> Diphosphate + Deamino-NAD+ (R03005, EC 2.7.7.18). Catalysed by nicotinate-nucleotide adenylyltransferase: nadD (I601_3865).
(5) Deamino-NAD+ => NAD+. ATP + Deamino-NAD+ + L-Glutamine + H2O <=> AMP + Diphosphate + NAD+ + L-Glutamate (R00257, EC 6.3.5.1). Catalysed by NAD+ synthase (glutamine-hydrolysing): nadE (I601_2785).

[Further reactions]
- Succinate semialdehyde => Succinate. Succinate semialdehyde + NAD+ + H2O <=> Succinate + NADH + H+ (R00713, EC 1.2.1.16). Catalysed by succinate-semialdehyde dehydrogenase / glutarate-semialdehyde dehydrogenase: gabD2_1 (I601_0324), gabD_1 (I601_1157), gabD_2 (I601_2862), gabD2_2 (I601_0545), gabD1 (I601_1601).
- Succinate semialdehyde => Succinate. Succinate semialdehyde + NADP+ + H2O <=> Succinate + NADPH + H+ (R00714, EC 1.2.1.16, 1.2.1.79). Catalysed by succinate-semialdehyde dehydrogenase / glutarate-semialdehyde dehydrogenase: gabD2_1, gabD_1, gabD_2, gabD2_2, gabD1.
- Nicotinate D-ribonucleotide <=> Nicotinate. Nicotinate D-ribonucleotide + Diphosphate + ADP + Orthophosphate <=> Nicotinate + 5-Phospho-alpha-D-ribose 1-diphosphate + ATP + H2O + H+ (R01724, EC 6.3.4.21). Catalysed by nicotinate phosphoribosyltransferase: pncB1 (I601_2306).
- Nicotinate D-ribonucleotide => Nicotinate D-ribonucleoside. Nicotinate D-ribonucleotide + H2O <=> Nicotinate D-ribonucleoside + Orthophosphate (R03346, EC 3.1.3.5). Catalysed by 5'-nucleotidase: yhcR (I601_2900), I601_2901; 5'-nucleotidase: nagD (I601_2212).
- Nicotinate D-ribonucleoside <=> Nicotinate. Nicotinate D-ribonucleoside + Orthophosphate <=> Nicotinate + alpha-D-Ribose 1-phosphate + H+ (R02295, EC 2.4.2.1). Catalysed by purine-nucleoside phosphorylase: punA (I601_0225).
- Deamino-NAD+ => Nicotinate D-ribonucleotide. Deamino-NAD+ + H2O <=> AMP + Nicotinate D-ribonucleotide (R03004, EC 3.6.1.22). Catalysed by NAD+ diphosphatase: nudC (I601_0064).
- Nicotinamide => Nicotinate. Nicotinamide + H2O <=> Nicotinate + Ammonia (R01268, EC 3.5.1.19). Catalysed by nicotinamidase/pyrazinamidase: I601_2305.
- NAD+ => Nicotinamide D-ribonucleotide. NAD+ + H2O <=> AMP + Nicotinamide D-ribonucleotide (R00103, EC 3.6.1.22). Catalysed by NAD+ diphosphatase: nudC.
- Nicotinamide D-ribonucleotide <=> NAD+. ATP + Nicotinamide D-ribonucleotide <=> Diphosphate + NAD+ (R00137, EC 2.7.7.18). Catalysed by nicotinate-nucleotide adenylyltransferase: nadD.
- NAD+ => NADP+. ATP + NAD+ <=> ADP + NADP+ (R00104, EC 2.7.1.23). Catalysed by NAD+ kinase: ppnK (I601_3075).
- NAD+ => Nicotinamide. NAD+ + Histone N6-acetyl-L-lysine + H2O <=> Nicotinamide + Histone-L-lysine + O-Acetyl-ADP-ribose + H+ (R10633, EC 2.3.1.286). Catalysed by NAD-dependent protein deacetylase/lipoamidase: cobB_2 (I601_1476).
- NAD+ => Nicotinamide. NAD+ + Protein N6-acetyl-L-lysine + H2O <=> Nicotinamide + Protein lysine + O-Acetyl-ADP-ribose + H+ (R10634, EC 2.3.1.286). Catalysed by NAD-dependent protein deacetylase/lipoamidase: cobB_2.
- NAD+ <=> NADP+. NADPH + NAD+ + H+ <=> NADP+ + NADH + H+ (R13176, EC 7.1.1.1). Catalysed by proton-translocating NAD(P)+ transhydrogenase subunit alpha: pntAA (I601_1486), pntA (I601_1487); proton-translocating NAD(P)+ transhydrogenase subunit beta: pntB (I601_1488).
- Nicotinamide D-ribonucleotide => Nicotinate D-ribonucleotide. Nicotinamide D-ribonucleotide + H2O <=> Nicotinate D-ribonucleotide + Ammonia (R02322, EC 3.5.1.42). Catalysed by nicotinamide-nucleotide amidase: cinA (I601_2903).
- Nicotinamide D-ribonucleotide => Nicotinamide-beta-riboside. Nicotinamide D-ribonucleotide + H2O <=> Nicotinamide-beta-riboside + Orthophosphate (R02323, EC 3.1.3.5). Catalysed by 5'-nucleotidase: yhcR, I601_2901; 5'-nucleotidase: nagD.
- Nicotinamide-beta-riboside <=> Nicotinamide. Nicotinamide-beta-riboside + Orthophosphate <=> Nicotinamide + alpha-D-Ribose 1-phosphate (R02294, EC 2.4.2.1). Catalysed by purine-nucleoside phosphorylase: punA.

[Modules complete in this genome]
- NAD biosynthesis, aspartate => quinolinate => NAD (M00115)
